Path2Models BMID000000140482: Lysine biosynthesis
Organism: Rickettsia slovaca (strain 13-B)
15 reactions and 18 genes.
The model assigns no subsystems; reactions are grouped by the KEGG pathway of their KEGG reaction, so a group may be only a fragment of its pathway. Arrows are two-way because the pipeline did not curate directions.

1. ATP:L-aspartate 4-phosphotransferase (MNXR861_i), EC 2.7.2.4
   ATP + L-aspartate(1-) <-> 4-phosphonato-L-aspartic acid(2-) + ADP  (intracellular)
   Genes: RSL_RS05965 or MetaCyc_GJCO_1130_MONOMER

2. L-Aspartate-4-semialdehyde:NADP+ oxidoreductase (phosphorylating) (MNXR832_i), EC 1.2.1.11
   H(+) + 4-phosphonato-L-aspartic acid(2-) + NADPH <-> L-aspartate 4-semialdehyde + NADP(+) + phosphate  (intracellular)
   Genes: asd or MetaCyc_GJCO_428_MONOMER

3. L-aspartate-4-semialdehyde hydro-lyase [adding pyruvate and cyclizing; (2S,4S)-4-hydroxy-2,3,4,5-tetrahydrodipicolinate-forming] (MNXR61396_i), EC 4.3.3.-, 4.3.3.7
   pyruvate + L-aspartate 4-semialdehyde <-> H(+) + H2O + (4S)-4-hydroxy-2,3,4,5-tetrahydro-(2S)-dipicolinate  (intracellular)
   Genes: dapA or MetaCyc_GJCO_595_MONOMER

4. L-homoserine:NADP+ oxidoreductase (MNXR3045_i), EC 1.1.1.3
   H(+) + L-aspartate 4-semialdehyde + NADPH <-> L-homoserine zwitterion + NADP(+)  (intracellular)
   Genes: MetaCyc_GJCO_1130_MONOMER

5. 2,3,4,5-Tetrahydrodipicolinate:NADP+ oxidoreductase (MNXR1556_i), EC 1.3.1.26
   H(+) + NADPH + (S)-2,3-dihydrodipicolinate <-> (S)-2,3,4,5-tetrahydrodipicolinate(2-) + NADP(+)  (intracellular)
   Genes: dapB

6. 2,3,4,5-Tetrahydrodipicolinate:NAD+ oxidoreductase (MNXR15595_i), EC 1.3.1.26
   H(+) + NADH(2-) + (S)-2,3-dihydrodipicolinate <-> (S)-2,3,4,5-tetrahydrodipicolinate(2-) + NAD(+)  (intracellular)
   Genes: dapB

7. Succinyl-CoA:2,3,4,5-tetrahydropyridine-2,6-dicarboxylate N-succinyltransferase (MNXR5036_i), EC 2.3.1.117
   H2O + (S)-2,3,4,5-tetrahydrodipicolinate(2-) + succinyl-CoA(5-) <-> CoA + L-2-succinylamino-6-oxoheptanedioate(3-)  (intracellular)
   Genes: dapD

8. N-Succinyl-L-2,6-diaminoheptanedioate:2-oxoglutarate amino-transferase (MNXR32377_i), EC 2.6.1.17
   L-2-succinylamino-6-oxoheptanedioate(3-) + L-glutamate <-> N-(3-carboxylatopropionyl)-LL-2,6-diaminopimelate(2-) + 2-oxoglutarate  (intracellular)
   Genes: MetaCyc_GJCO_123_MONOMER

9. N-Succinyl-LL-2,6-diaminoheptanedioate amidohydrolase (MNXR4792_i), EC 3.5.1.18
   succinate(2-) + (2S,6S)-2,6-diaminopimelic acid dizwitterion <-> N-(3-carboxylatopropionyl)-LL-2,6-diaminopimelate(2-) + H2O  (intracellular)
   Genes: dapE or MetaCyc_GJCO_1300_MONOMER

10. R04336 (MNXR15641_i), EC 3.5.99.-
   H(+) + H2O + (S)-2,3,4,5-tetrahydrodipicolinate(2-) <-> (S)-2-amino-6-oxopimelate  (intracellular)

11. UDP-N-acetylmuramoyl-L-alanyl-D-glutamyl-meso-2,6-diaminoheptanedioate:D-alanyl-D-alanine ligase(ADP-forming) (MNXR5251_i), EC 6.3.2.10, 6.3.2.15
   H(+) + UDP-N-acetylmuramoyl-L-alanyl-D-glutamyl-6-carboxy-L-lysyl-D-alanyl-D-alanine + ADP + phosphate <-> UDP-N-acetylmuramoyl-L-alanyl-D-gamma-glutamyl-meso-2,6-diaminoheptanedioate(4-) + ATP + D-alanyl-D-alanine  (intracellular)
   Genes: RSL_RS04685 or MetaCyc_GJCO_896_MONOMER

12. UDP-N-acetylmuramoyl-L-alanyl-D-glutamate:(L)-meso-2,6-diaminoheptanedioate gamma-ligase (ADP-forming) (MNXR5186_i), EC 6.3.2.13
   H(+) + UDP-N-acetylmuramoyl-L-alanyl-D-gamma-glutamyl-meso-2,6-diaminoheptanedioate(4-) + ADP + phosphate <-> ATP + meso-2,6-diaminopimelic acid dizwitterion + UDP-N-acetylmuramoyl-L-alanyl-D-glutamate(4-)  (intracellular)
   Genes: RSL_RS04690 or MetaCyc_GJCO_897_MONOMER

13. LL-2,6-Diaminoheptanedioate 2-epimerase (MNXR1432_i), EC 5.1.1.7
   (2S,6S)-2,6-diaminopimelic acid dizwitterion <-> meso-2,6-diaminopimelic acid dizwitterion  (intracellular)
   Genes: dapF or MetaCyc_GJCO_575_MONOMER

14. meso-2,6-diaminoheptanedioate carboxy-lyase (L-lysine-forming) (MNXR1430_i), EC 4.1.1.20
   H(+) + meso-2,6-diaminopimelic acid dizwitterion <-> CO(2) + L-lysinium(1+)  (intracellular)

15. 2-Hydroxybutane-1,2,4-tricarboxylate hydro-lyase (MNXR3441_i), EC 4.2.1.114, 4.2.1.36, 4.2.1.79
   H2O + but-1-ene-1,2,4-tricarboxylate <-> (2R)-homocitrate  (intracellular)
   Genes: acnA